Pentose phosphate pathway in Nitratireductor mangrovi

Class: Carbohydrate degradation. Proteins placed by automatic annotation (unreviewed entries).

Sub-pathway: D-ribose 5-phosphate from D-ribulose 5-phosphate (non-oxidative stage)
Step 1 of 1: ribose-5-phosphate isomerase (EC 5.3.1.6). Genes: rpiA (FQ775_17110, A0A5B8L620)
  aldehydo-D-ribose 5-phosphate = D-ribulose 5-phosphate [RHEA:14657]

Sub-pathway: D-glyceraldehyde 3-phosphate and beta-D-fructose 6-phosphate from D-ribose 5-phosphate and D-xylulose 5-phosphate (non-oxidative stage)
Step 2 of 3: transaldolase (EC 2.2.1.2). Genes: fsa (FQ775_05775, A0A5B8KWH0)
  D-sedoheptulose 7-phosphate + D-glyceraldehyde 3-phosphate = D-erythrose 4-phosphate + beta-D-fructose 6-phosphate [RHEA:17053]

Sub-pathway: D-ribulose 5-phosphate from D-glucose 6-phosphate (oxidative stage)
Step 1 of 3: glucose-6-phosphate dehydrogenase (NADP(+)) (EC 1.1.1.49); glucose-6-phosphate dehydrogenase [NAD(P)(+)] (EC 1.1.1.363). Genes: zwf (FQ775_15395, A0A5B8L1V1)
  D-glucose 6-phosphate + NADP(+) = 6-phospho-D-glucono-1,5-lactone + NADPH + H(+) [RHEA:15841]
Step 2 of 3: 6-phosphogluconolactonase (EC 3.1.1.31). Genes: pgl (FQ775_15390, A0A5B8L5P4)
  6-phospho-D-glucono-1,5-lactone + H2O = 6-phospho-D-gluconate + H(+) [RHEA:12556]
Step 3 of 3: phosphogluconate dehydrogenase (NADP(+)-dependent, decarboxylating) (EC 1.1.1.44). Genes: gndA (FQ775_16785, A0A5B8L2X7)
  6-phospho-D-gluconate + NADP(+) = D-ribulose 5-phosphate + CO2 + NADPH [RHEA:10116]
